Urate degradation in Batrachochytrium dendrobatidis JAM81

Class: Purine metabolism. Proteins placed by automatic annotation (unreviewed entries).

Sub-pathway: (S)-allantoin from urate
Step 1 of 3: factor independent urate hydroxylase (EC 1.7.3.3). Genes: BATDEDRAFT_11731 (F4P2L1)
  urate + O2 + H2O = 5-hydroxyisourate + H2O2 [RHEA:21368]
